Tyrosine metabolism - Phaenicophaeus curvirostris (chestnut-breasted malkoha)
KEGG pathway pcur00350
Organism: Phaenicophaeus curvirostris (chestnut-breasted malkoha) (Eukaryotes > Animals > Birds > other Neoaves)
Genes are placed on KEGG's reference pathway by orthology. The organism may not use every step.
Only part of this genome's gene assignments is listed here.
Class: Metabolism > Amino acid metabolism

## Catecholamine biosynthesis, tyrosine => dopamine => noradrenaline => adrenaline (module M00042, complete in this genome)
Step 1: L-Tyrosine => 3,4-Dihydroxy-L-phenylalanine. L-Tyrosine + Oxygen <=> 3,4-Dihydroxy-L-phenylalanine + H2O (R00731, EC 1.14.18.1). Catalysed by tyrosinase: TYR (138735373). Alternatively: Tetrahydrobiopterin + L-Tyrosine + Oxygen <=> 3,4-Dihydroxy-L-phenylalanine + Dihydrobiopterin + H2O (R01815, EC 1.14.16.2). Catalysed by tyrosine 3-monooxygenase: TH (138721086), 138734989.
Step 2: 3,4-Dihydroxy-L-phenylalanine => Dopamine. 3,4-Dihydroxy-L-phenylalanine <=> Dopamine + CO2 (R02080, EC 4.1.1.28). Catalysed by aromatic-L-amino-acid/L-tryptophan decarboxylase: DDC (138718816).
Step 3: Dopamine => L-Noradrenaline. Dopamine + 2 Ascorbate + Oxygen <=> L-Noradrenaline + 2 Monodehydroascorbate + H2O (R02535, EC 1.14.17.1). Catalysed by dopamine beta-monooxygenase: DBH (138729200).
Step 4: L-Noradrenaline => L-Adrenaline. S-Adenosyl-L-methionine + L-Noradrenaline <=> S-Adenosyl-L-homocysteine + L-Adrenaline (R02533, EC 2.1.1.28). Catalysed by phenylethanolamine N-methyltransferase: PNMT (138731354).

## Thyroid hormone biosynthesis, tyrosine => triiodothyronine/thyroxine (module M00043, complete in this genome)
Step 1: L-Tyrosine => 3-Iodo-L-tyrosine. Hydroiodic acid + 3-Iodo-L-tyrosine <=> Iodine + L-Tyrosine (R03539, EC 1.11.1.8). Catalysed by thyroid peroxidase: TPO (138717780).
Step 2: 3-Iodo-L-tyrosine => 3,5-Diiodo-L-tyrosine. Hydroiodic acid + 3,5-Diiodo-L-tyrosine <=> 3-Iodo-L-tyrosine + Iodine (R03973, EC 1.11.1.8). Catalysed by thyroid peroxidase: TPO.
Step 3: 3,5-Diiodo-L-tyrosine => Triiodothyronine. 3-Iodo-L-tyrosine + 3,5-Diiodo-L-tyrosine + Hydrogen peroxide <=> Triiodothyronine + Dehydroalanine + 2 H2O (R03953, EC 1.11.1.8). Catalysed by thyroid peroxidase: TPO.
Step 4: From the product of step 2: 3,5-Diiodo-L-tyrosine => Thyroxine. 2 3,5-Diiodo-L-tyrosine + Hydrogen peroxide <=> Thyroxine + Dehydroalanine + 2 H2O (R03208, EC 1.11.1.8). Catalysed by thyroid peroxidase: TPO.

## Tyrosine degradation, tyrosine => homogentisate (module M00044, partly present)
Step 1: L-Tyrosine <=> 3-(4-Hydroxyphenyl)pyruvate. L-Tyrosine + 2-Oxoglutarate <=> 3-(4-Hydroxyphenyl)pyruvate + L-Glutamate (R00734, EC 2.6.1.1, 2.6.1.5). Catalysed by tyrosine aminotransferase: TAT (138726722); aspartate aminotransferase, mitochondrial: GOT2 (138726464).
Step 2: 3-(4-Hydroxyphenyl)pyruvate => Homogentisate. Reaction R02521.
Step 3: Homogentisate => 4-Maleylacetoacetate. Homogentisate + Oxygen <=> 4-Maleylacetoacetate (R02519, EC 1.13.11.5). Catalysed by homogentisate 1,2-dioxygenase: HGD (138725830).
Step 4: 4-Maleylacetoacetate <=> 4-Fumarylacetoacetate (R03181, EC 5.2.1.2). Catalysed by maleylacetoacetate isomerase: GSTZ1 (138721478).
Step 5: 4-Fumarylacetoacetate => Acetoacetate + Fumarate. Acetoacetate + Fumarate <=> 4-Fumarylacetoacetate + H2O (R01364, EC 3.7.1.2). Catalysed by fumarylacetoacetase: FAH (138725627).

## Further reactions
- 3,4-Dihydroxyphenylacetaldehyde => 3,4-Dihydroxyphenylacetate. 3,4-Dihydroxyphenylacetaldehyde + NAD+ + H2O <=> 3,4-Dihydroxyphenylacetate + NADH + H+ (R03300, EC 1.2.1.5). Catalysed by aldehyde dehydrogenase (NAD(P)+): 138720858.
- 3,4-Dihydroxyphenylacetate => Homovanillate. S-Adenosyl-L-methionine + 3,4-Dihydroxyphenylacetate <=> S-Adenosyl-L-homocysteine + Homovanillate (R03304, EC 2.1.1.6). Catalysed by catechol O-methyltransferase: COMT (138728078).
- 3,4-Dihydroxyphenylacetaldehyde => 3,4-Dihydroxyphenylacetate. 3,4-Dihydroxyphenylacetaldehyde + NADP+ + H2O <=> 3,4-Dihydroxyphenylacetate + NADPH + H+ (R03302, EC 1.2.1.5). Catalysed by aldehyde dehydrogenase (NAD(P)+): 138720858.
- L-Dopachrome <=> 5,6-Dihydroxyindole-2-carboxylate (R03673, EC 5.3.3.12). Catalysed by dopachrome tautomerase: DCT (138716808).
- 5,6-Dihydroxyindole-2-carboxylate => 5,6-Indolequinone-2-carboxylic acid. 2 5,6-Dihydroxyindole-2-carboxylate + Oxygen <=> 2 5,6-Indolequinone-2-carboxylic acid + 2 H2O (R08965, EC 1.14.18.-). Catalysed by tyrosinase-related protein 1: TYRP1 (138733031).
- 5,6-Dihydroxyindole => Indole-5,6-quinone. 2 5,6-Dihydroxyindole + Oxygen <=> 2 Indole-5,6-quinone + 2 H2O (R04884, EC 1.14.18.1). Catalysed by tyrosinase: TYR.
- L-Tyrosine => Tyramine. L-Tyrosine <=> Tyramine + CO2 (R00736, EC 4.1.1.28). Catalysed by aromatic-L-amino-acid/L-tryptophan decarboxylase: DDC.
- Tyramine => 4-Hydroxyphenylacetaldehyde. Tyramine + H2O + Oxygen <=> 4-Hydroxyphenylacetaldehyde + Ammonia + Hydrogen peroxide (R02382, EC 1.4.3.4). Catalysed by monoamine oxidase: 138728989, MAOB (138729162).
- 4-Hydroxyphenylacetaldehyde <=> 4-Hydroxyphenylacetate. 4-Hydroxyphenylacetaldehyde + NAD+ + H2O <=> 4-Hydroxyphenylacetate + NADH + H+ (R02695, EC 1.2.1.5). Catalysed by aldehyde dehydrogenase (NAD(P)+): 138720858.
- 3-Fumarylpyruvate => Pyruvate + Fumarate. 3-Fumarylpyruvate + H2O <=> Fumarate + Pyruvate (R01085, EC 3.7.1.5). Catalysed by acylpyruvate hydrolase: FAHD1 (138727355).
- Gentisate aldehyde => 2,5-Dihydroxybenzoate. 2,5-Dihydroxybenzoate + Hydrogen peroxide <=> Gentisate aldehyde + Oxygen + H2O (R02657, EC 1.2.3.1). Catalysed by aldehyde oxidase: AOX1 (138722581).
- 4-Hydroxyphenylacetaldehyde <=> 4-Hydroxyphenylacetate. 4-Hydroxyphenylacetaldehyde + NADP+ + H2O <=> 4-Hydroxyphenylacetate + NADPH + H+ (R02697, EC 1.2.1.5). Catalysed by aldehyde dehydrogenase (NAD(P)+): 138720858.
- L-Tyrosine => Dopaquinone. 3,4-Dihydroxy-L-phenylalanine + L-Tyrosine + Oxygen <=> Dopaquinone + 3,4-Dihydroxy-L-phenylalanine + H2O (R02078, EC 1.14.18.1). Catalysed by tyrosinase: TYR.
- 3-(4-Hydroxyphenyl)pyruvate <=> 2-Hydroxy-3-(4-hydroxyphenyl)propenoate (R03342, EC 5.3.2.1). Catalysed by phenylpyruvate tautomerase: 138727892.
- Dopamine => 3,4-Dihydroxyphenylacetaldehyde. Dopamine + H2O + Oxygen <=> 3,4-Dihydroxyphenylacetaldehyde + Ammonia + Hydrogen peroxide (R04300, EC 1.4.3.4). Catalysed by monoamine oxidase: 138728989, MAOB.
- Dopamine => 3-Methoxytyramine. S-Adenosyl-L-methionine + Dopamine <=> S-Adenosyl-L-homocysteine + 3-Methoxytyramine (R04301, EC 2.1.1.6). Catalysed by catechol O-methyltransferase: COMT.
- 3-Methoxytyramine => 3-Methoxy-4-hydroxyphenylacetaldehyde. 3-Methoxytyramine + H2O + Oxygen <=> 3-Methoxy-4-hydroxyphenylacetaldehyde + Hydrogen peroxide + Ammonia (R04890, EC 1.4.3.4). Catalysed by monoamine oxidase: 138728989, MAOB.
- 3-Methoxy-4-hydroxyphenylacetaldehyde => Homovanillate. 3-Methoxy-4-hydroxyphenylacetaldehyde + NAD+ + H2O <=> Homovanillate + NADH + H+ (R04888, EC 1.2.1.5). Catalysed by aldehyde dehydrogenase (NAD(P)+): 138720858.
- 3-Methoxy-4-hydroxyphenylacetaldehyde => Homovanillate. 3-Methoxy-4-hydroxyphenylacetaldehyde + NADP+ + H2O <=> Homovanillate + NADPH + H+ (R04889, EC 1.2.1.5). Catalysed by aldehyde dehydrogenase (NAD(P)+): 138720858.
- L-Noradrenaline => 3,4-Dihydroxymandelaldehyde. L-Noradrenaline + H2O + Oxygen <=> 3,4-Dihydroxymandelaldehyde + Ammonia + Hydrogen peroxide (R02532, EC 1.4.3.4). Catalysed by monoamine oxidase: 138728989, MAOB.
- 3,4-Dihydroxymandelaldehyde <=> 3,4-Dihydroxymandelate. 3,4-Dihydroxymandelaldehyde + NAD+ + H2O <=> 3,4-Dihydroxymandelate + NADH + H+ (R04882, EC 1.2.1.5). Catalysed by aldehyde dehydrogenase (NAD(P)+): 138720858.
- 3,4-Dihydroxymandelate <=> 3-Methoxy-4-hydroxymandelate. S-Adenosyl-L-methionine + 3,4-Dihydroxymandelate <=> S-Adenosyl-L-homocysteine + 3-Methoxy-4-hydroxymandelate (R04887, EC 2.1.1.6). Catalysed by catechol O-methyltransferase: COMT.
- 3,4-Dihydroxymandelaldehyde <=> 3,4-Dihydroxymandelate. 3,4-Dihydroxymandelaldehyde + NADP+ + H2O <=> 3,4-Dihydroxymandelate + NADPH + H+ (R04883, EC 1.2.1.5). Catalysed by aldehyde dehydrogenase (NAD(P)+): 138720858.
- L-Noradrenaline => L-Normetanephrine. S-Adenosyl-L-methionine + L-Noradrenaline <=> S-Adenosyl-L-homocysteine + L-Normetanephrine (R02534, EC 2.1.1.6). Catalysed by catechol O-methyltransferase: COMT.
- L-Normetanephrine => 3-Methoxy-4-hydroxyphenylglycolaldehyde. L-Normetanephrine + H2O + Oxygen <=> 3-Methoxy-4-hydroxyphenylglycolaldehyde + Ammonia + Hydrogen peroxide (R04893, EC 1.4.3.4). Catalysed by monoamine oxidase: 138728989, MAOB.
- 3-Methoxy-4-hydroxyphenylglycolaldehyde => 3-Methoxy-4-hydroxymandelate. 3-Methoxy-4-hydroxyphenylglycolaldehyde + NAD+ + H2O <=> 3-Methoxy-4-hydroxymandelate + NADH + H+ (R04891, EC 1.2.1.5). Catalysed by aldehyde dehydrogenase (NAD(P)+): 138720858.
- 3-Methoxy-4-hydroxyphenylglycolaldehyde => 3-Methoxy-4-hydroxymandelate. 3-Methoxy-4-hydroxyphenylglycolaldehyde + NADP+ + H2O <=> 3-Methoxy-4-hydroxymandelate + NADPH + H+ (R04892, EC 1.2.1.5). Catalysed by aldehyde dehydrogenase (NAD(P)+): 138720858.
- L-Adrenaline => 3,4-Dihydroxymandelaldehyde. L-Adrenaline + H2O + Oxygen <=> 3,4-Dihydroxymandelaldehyde + Methylamine + Hydrogen peroxide (R02919, EC 1.4.3.4). Catalysed by monoamine oxidase: 138728989, MAOB.
- L-Adrenaline => L-Metanephrine. S-Adenosyl-L-methionine + L-Adrenaline <=> S-Adenosyl-L-homocysteine + L-Metanephrine (R02920, EC 2.1.1.6). Catalysed by catechol O-methyltransferase: COMT.
- L-Metanephrine => 3-Methoxy-4-hydroxyphenylglycolaldehyde. L-Metanephrine + H2O + Oxygen <=> 3-Methoxy-4-hydroxyphenylglycolaldehyde + Hydrogen peroxide + Methylamine (R04894, EC 1.4.3.4). Catalysed by monoamine oxidase: 138728989, MAOB.
- 3,4-Dihydroxyphenylethyleneglycol <=> 3,4-Dihydroxymandelaldehyde. 3,4-Dihydroxyphenylethyleneglycol + NAD+ <=> 3,4-Dihydroxymandelaldehyde + NADH + H+ (R04880, EC 1.1.1.1). Catalysed by S-(hydroxymethyl)glutathione dehydrogenase / alcohol dehydrogenase: 138719961.
- 3,4-Dihydroxyphenylethyleneglycol => 3-Methoxy-4-hydroxyphenylethyleneglycol. S-Adenosyl-L-methionine + 3,4-Dihydroxyphenylethyleneglycol <=> S-Adenosyl-L-homocysteine + 3-Methoxy-4-hydroxyphenylethyleneglycol (R04881, EC 2.1.1.6). Catalysed by catechol O-methyltransferase: COMT.

## Modules complete in this genome
- Thyroid hormone biosynthesis, tyrosine => triiodothyronine/thyroxine (M00043)
- Catecholamine biosynthesis, tyrosine => dopamine => noradrenaline => adrenaline (M00042)
